# Mlxip
Organism: Rattus norvegicus (translated from human by orthology)
Identifier: F1M051

Regulation collected from pathway and interaction resources:
- Signalling regulators without a cited paper, each activates Mlxip: Ppargc1b, Ptpa [KEGG]
- Binding partners, no direction known: A0A8I6AN49 [BioGRID, HINT, HPRD, Lit-BM-17; PMID 20027290, 11073985, 12446771, 33961781]; Acacb [KEGG]; Pklr [KEGG]; Ywhab [HPRD, Lit-BM-17; PMID 12446771]